L-methionine biosynthesis via de novo pathway in Conexibacter woesei DSM 14684

Class: Amino-acid biosynthesis. Proteins placed by automatic annotation (unreviewed entries).

Sub-pathway: L-homoserine from L-aspartate
Step 1 of 3: aspartate kinase (EC 2.7.2.4). Genes: Cwoe_5290 (D3FFA3)
  L-aspartate + ATP = 4-phospho-L-aspartate + ADP [RHEA:23776]
Step 2 of 3: aspartate-semialdehyde dehydrogenase (EC 1.2.1.11). Genes: asd (Cwoe_5289, D3FFA2)
  L-aspartate 4-semialdehyde + phosphate + NADP(+) = 4-phospho-L-aspartate + NADPH + H(+) [RHEA:24284]
Step 3 of 3: homoserine dehydrogenase (EC 1.1.1.3). Genes: Cwoe_1792 (D3F243)
  L-homoserine + NAD(+) = L-aspartate 4-semialdehyde + NADH + H(+) [RHEA:15757]
  L-homoserine + NADP(+) = L-aspartate 4-semialdehyde + NADPH + H(+) [RHEA:15761]

Sub-pathway: L-methionine from L-homocysteine (MetE route)
Step 1 of 1: 5-methyltetrahydropteroyltriglutamate--homocysteine S-methyltransferase (EC 2.1.1.14). Genes: metE (Cwoe_1721, D3F172)
  5-methyltetrahydropteroyltri-L-glutamate + L-homocysteine = tetrahydropteroyltri-L-glutamate + L-methionine [RHEA:21196]

Sub-pathway: L-methionine from L-homocysteine (MetH route)
Step 1 of 1: methionine synthase (EC 2.1.1.13). Genes: Cwoe_1617 (D3F0W9)
  (6S)-5-methyl-5,6,7,8-tetrahydrofolate + L-homocysteine = (6S)-5,6,7,8-tetrahydrofolate + L-methionine [RHEA:11172]

Sub-pathway: O-succinyl-L-homoserine from L-homoserine
Step 1 of 1: homoserine O-succinyltransferase (EC 2.3.1.46). Genes: metXS (Cwoe_0712, D3F9H8)
  L-homoserine + succinyl-CoA = O-succinyl-L-homoserine + CoA [RHEA:22008]
